Organism: Camelina sativa
Source: PlantRegMap
Method: promoter motif matches that lie in conserved elements or pass the FunTFBS conservation filter

Targets with a functional binding site (FunTFBS) (1497):
BTF3, Csa00441s020, Csa00441s030, Csa00441s170, Csa00441s190, Csa00441s200, Csa00474s100, Csa00486s040, Csa00555s160, Csa00621s040, Csa00621s050, Csa00639s070, Csa00669s050, Csa00753s030, Csa01g001470, Csa01g002130, Csa01g002340, Csa01g002380, Csa01g002780, Csa01g002790, Csa01g003610, Csa01g004770, Csa01g004870, Csa01g006370, Csa01g006570,
Csa01g006910, Csa01g007950, Csa01g008060, Csa01g008070, Csa01g008320, Csa01g008820, Csa01g009150, Csa01g009520, Csa01g010370, Csa01g010460, Csa01g010510, Csa01g010690, Csa01g010990, Csa01g011230, Csa01g011590, Csa01g011600, Csa01g011620, Csa01g011810, Csa01g011910, Csa01g012060, Csa01g012510, Csa01g012520, Csa01g012920, Csa01g012980, Csa01g013500,
Csa01g013790, Csa01g013940, Csa01g014160, Csa01g016300, Csa01g017800, Csa01g019080, Csa01g020360, Csa01g020450, Csa01g021620, Csa01g021730, Csa01g022150, Csa01g030390, Csa01g030420, Csa01g030480, Csa01g030490, Csa01g030650, Csa01g030660, Csa01g030790, Csa01g030850, Csa01g031300, Csa01g031830, Csa01g032260, Csa01g032400, Csa01g032410, Csa01g032460,
Csa01g033280, Csa01g033420, Csa01g034870, Csa01g035770, Csa01g035980, Csa01g036360, Csa01g038430, Csa01g039610, Csa01g041410, Csa01g041530, Csa01g043920, Csa01g044150, Csa01g044830, Csa01g044850, Csa01g044950, Csa02g001120, Csa02g001940, Csa02g004520, Csa02g005120, Csa02g006130, Csa02g006170, Csa02g008000, Csa02g011070, Csa02g011170, Csa02g020380,
Csa02g026430, Csa02g026880, Csa02g029580, Csa02g032220, Csa02g033430, Csa02g033670, Csa02g035560, Csa02g037450, Csa02g043080, Csa02g049480, Csa02g051280, Csa02g057680, Csa02g057820, Csa02g058410, Csa02g059020, Csa02g062100, Csa02g062390, Csa02g062810, Csa02g062820, Csa02g062860, Csa02g065450, Csa02g065470, Csa02g065480, Csa02g067530, Csa02g067910,
Csa02g068110, Csa02g069960, Csa02g070010, Csa02g070870, Csa02g071900, Csa02g072070, Csa02g072080, Csa02g073000, Csa02g073100, Csa02g073480, Csa02g074000, Csa02g074140, Csa02g074280, Csa02g074290, Csa02g075130, Csa02g075410, Csa02g075480, Csa02g075530, Csa02g075540, Csa02g075680, Csa02g075850, Csa02g075870, Csa02g076690, Csa03g001300, Csa03g001310,
Csa03g002370, Csa03g002800, Csa03g004750, Csa03g005220, Csa03g005650, Csa03g005940, Csa03g005950, Csa03g006190, Csa03g006240, Csa03g006360, Csa03g008430, Csa03g008440, Csa03g009640, Csa03g009650, Csa03g009990, Csa03g010230, Csa03g010450, Csa03g010460, Csa03g011280, Csa03g014480, Csa03g014640, Csa03g015020, Csa03g015380, Csa03g017480, Csa03g017790,
Csa03g018610, Csa03g018830, Csa03g019460, Csa03g019860, Csa03g019920, Csa03g020170, Csa03g020290, Csa03g020460, Csa03g020470, Csa03g021700, Csa03g021830, Csa03g023300, Csa03g023790, Csa03g023900, Csa03g023910, Csa03g024370, Csa03g025410, Csa03g025580, Csa03g026590, Csa03g027360, Csa03g027560, Csa03g027570, Csa03g028370, Csa03g028450, Csa03g028780,
Csa03g029230, Csa03g030170, Csa03g030180, Csa03g030370, Csa03g030810, Csa03g031020, Csa03g032370, Csa03g032390, Csa03g032490, Csa03g034040, Csa03g034970, Csa03g036250, Csa03g036260, Csa03g036740, Csa03g036910, Csa03g037170, Csa03g037180, Csa03g037490, Csa03g037690, Csa03g046770, Csa03g047110, Csa03g048600, Csa03g050840, Csa03g051450, Csa03g053790,
Csa03g053800, Csa03g055410, Csa03g055470, Csa03g055520, Csa03g058410, Csa03g058460, Csa03g058940, Csa03g059170, Csa03g061060, Csa03g061710, Csa04g002260, Csa04g002300, Csa04g002320, Csa04g002340, Csa04g002360, Csa04g002420, Csa04g002880, Csa04g002890, Csa04g002950, Csa04g008430, Csa04g009400, Csa04g009960, Csa04g011000, Csa04g011080, Csa04g011440,
Csa04g011450, Csa04g011880, Csa04g018600, Csa04g028540, Csa04g028550, Csa04g028630, Csa04g028640, Csa04g029860, Csa04g030810, Csa04g030920, Csa04g033740, Csa04g034080, Csa04g034090, Csa04g034430, Csa04g035830, Csa04g036130, Csa04g036250, Csa04g036820, Csa04g036870, Csa04g037500, Csa04g037640, Csa04g037790, Csa04g038080, Csa04g039440, Csa04g040250,
Csa04g041400, Csa04g041870, Csa04g042890, Csa04g042900, Csa04g042920, Csa04g042980, Csa04g043100, Csa04g043720, Csa04g044600, Csa04g044650, Csa04g044660, Csa04g046770, Csa04g047810, Csa04g049140, Csa04g049670, Csa04g049680, Csa04g049750, Csa04g052270, Csa04g052590, Csa04g053230, Csa04g053270, Csa04g053950, Csa04g053970, Csa04g054000, Csa04g054760,
Csa04g054790, Csa04g055170, Csa04g055180, Csa04g055190, Csa04g061940, Csa04g062350, Csa04g062360, Csa04g062580, Csa04g063330, Csa04g065130, Csa04g066030, Csa05g002070, Csa05g002130, Csa05g002250, Csa05g003100, Csa05g003520, Csa05g003740, Csa05g005520, Csa05g005540, Csa05g006170, Csa05g006250, Csa05g007100, Csa05g007110, Csa05g007330, Csa05g008900,
Csa05g009610, Csa05g009620, Csa05g009880, Csa05g011410, Csa05g012130, Csa05g012320, Csa05g012620, Csa05g014600, Csa05g014610, Csa05g014850, Csa05g015130, Csa05g016130, Csa05g016240, Csa05g016610, Csa05g018470, Csa05g018540, Csa05g018780, Csa05g021380, Csa05g030530, Csa05g032100, Csa05g034170, Csa05g034190, Csa05g034500, Csa05g034530, Csa05g034540,
Csa05g035470, Csa05g037000, Csa05g038150, Csa05g047260, Csa05g048440, Csa05g049760, Csa05g053560, Csa05g067460, Csa05g072120, Csa05g080000, Csa05g080030, Csa05g083390, Csa05g085820, Csa05g086090, Csa05g086100, Csa05g088780, Csa05g088820, Csa05g089520, Csa05g091590, Csa05g092050, Csa05g092090, Csa05g092750, Csa05g092800, Csa05g092850, Csa05g093590,
Csa05g094370, Csa06g001210, Csa06g002230, Csa06g002780, Csa06g002920, Csa06g002940, Csa06g003000, Csa06g006090, Csa06g006280, Csa06g007370, Csa06g016730, Csa06g016750, Csa06g016760, Csa06g018470, Csa06g019120, Csa06g019600, Csa06g020380, Csa06g021500, Csa06g021510, Csa06g022690, Csa06g022700, Csa06g022730, Csa06g023030, Csa06g023930, Csa06g024230,
Csa06g024520, Csa06g024700, Csa06g025180, Csa06g025820, Csa06g026200, Csa06g026370, Csa06g026500, Csa06g026680, Csa06g026710, Csa06g027160, Csa06g027250, Csa06g029730, Csa06g030220, Csa06g030440, Csa06g030730, Csa06g031060, Csa06g031190, Csa06g031210, Csa06g031230, Csa06g031290, Csa06g033020, Csa06g033030, Csa06g033960, Csa06g037520, Csa06g037530,
Csa06g037670, Csa06g037680, Csa06g037980, Csa06g038310, Csa06g038530, Csa06g038550, Csa06g039250, Csa06g041270, Csa06g041280, Csa06g041330, Csa06g043250, Csa06g043960, Csa06g044820, Csa06g046740, Csa06g046750, Csa06g046810, Csa06g046850, Csa06g048550, Csa06g049310, Csa06g049340, Csa06g049680, Csa06g050510, Csa06g050520, Csa06g050660, Csa06g051080,
Csa06g051240, Csa06g052040, Csa06g052120, Csa06g052220, Csa06g052530, Csa06g052670, Csa06g052680, Csa06g053250, Csa06g053420, Csa06g053590, Csa07g001750, Csa07g001800, Csa07g001810, Csa07g002020, Csa07g002670, Csa07g003420, Csa07g003970, Csa07g004780, Csa07g004790, Csa07g005090, Csa07g007860, Csa07g008780, Csa07g011230, Csa07g011240, Csa07g011510,
Csa07g011740, Csa07g011820, Csa07g012070, Csa07g012480, Csa07g013610, Csa07g015350, Csa07g015360, Csa07g015980, Csa07g016760, Csa07g022110, Csa07g028050, Csa07g032480, Csa07g033920, Csa07g034340, Csa07g035760, Csa07g035800, Csa07g036050, Csa07g036720, Csa07g038510, Csa07g039770, Csa07g040420, Csa07g043080, Csa07g043090, Csa07g043160, Csa07g046640,
Csa07g046760, Csa07g046790, Csa07g046800, Csa07g047650, Csa07g047810, Csa07g048450, Csa07g050210, Csa07g050220, Csa07g050680, Csa07g051830, Csa07g051840, Csa07g052150, Csa07g052290, Csa07g052490, Csa07g052500, Csa07g052540, Csa07g053350, Csa07g053610, Csa07g054420, Csa07g054950, Csa07g056530, Csa07g057070, Csa07g057260, Csa07g058390, Csa07g058420,
Csa07g059080, Csa07g059250, Csa07g059280, Csa07g060080, Csa07g060090, Csa07g060110, Csa07g060390, Csa07g061180, Csa07g061330, Csa07g062220, Csa07g062630, Csa07g062640, Csa07g062710, Csa07g064130, Csa07g065860, Csa07g065870, Csa08g001070, Csa08g001080, Csa08g003150, Csa08g005720, Csa08g005810, Csa08g006900, Csa08g006970, Csa08g008280, Csa08g009760,
Csa08g010990, Csa08g013750, Csa08g013760, Csa08g014720, Csa08g015140, Csa08g015460, Csa08g015500, Csa08g015510, Csa08g016030, Csa08g016040, Csa08g017590, Csa08g017840, Csa08g022570, Csa08g022850, Csa08g024150, Csa08g028290, Csa08g037360, Csa08g039140, Csa08g040330, Csa08g043260, Csa08g043900, Csa08g047250, Csa08g048560, Csa08g048980, Csa08g049800,
Csa08g050180, Csa08g050380, Csa08g050410, Csa08g050540, Csa08g050560, Csa08g053100, Csa08g053660, Csa08g053670, Csa08g053810, Csa08g053820, Csa08g054080, Csa08g054540, Csa08g055090, Csa08g057260, Csa08g057810, Csa08g057910, Csa08g058600, Csa08g058800, Csa08g058810, Csa08g060060, Csa08g060360, Csa08g060460, Csa08g061710, Csa08g061780, Csa08g061790,
Csa08g063290, Csa08g063520, Csa09g001090, Csa09g003010, Csa09g003020, Csa09g005260, Csa09g005270, Csa09g007170, Csa09g009790, Csa09g009800, Csa09g009870, Csa09g011280, Csa09g022880, Csa09g039360, Csa09g045350, Csa09g048670, Csa09g050040, Csa09g050050, Csa09g051150, Csa09g051470, Csa09g052910, Csa09g052970, Csa09g059010, Csa09g059020, Csa09g059320,
Csa09g061080, Csa09g062320, Csa09g064190, Csa09g064200, Csa09g066130, Csa09g067510, Csa09g067610, Csa09g068640, Csa09g068750, Csa09g068760, Csa09g068780, Csa09g068920, Csa09g069760, Csa09g070710, Csa09g071710, Csa09g072510, Csa09g072900, Csa09g075240, Csa09g076060, Csa09g078020, Csa09g078470, Csa09g078520, Csa09g078940, Csa09g079540, Csa09g080270,
Csa09g080830, Csa09g083900, Csa09g083910, Csa09g084000, Csa09g085660, Csa09g085670, Csa09g086090, Csa09g086560, Csa09g086570, Csa09g086730, Csa09g086770, Csa09g087510, Csa09g087600, Csa09g088980, Csa09g090400, Csa09g091740, Csa09g092260, Csa09g094200, Csa09g094370, Csa09g095260, Csa09g096020, Csa09g097010, Csa10g001730, Csa10g002790, Csa10g002930,
Csa10g003490, Csa10g004380, Csa10g004510, Csa10g006140, Csa10g007240, Csa10g007440, Csa10g008150, Csa10g008580, Csa10g008880, Csa10g009430, Csa10g009720, Csa10g009730, Csa10g009820, Csa10g009940, Csa10g010750, Csa10g011350, Csa10g011510, Csa10g011680, Csa10g011800, Csa10g011810, Csa10g012370, Csa10g012560, Csa10g012750, Csa10g012930, Csa10g012940,
Csa10g016400, Csa10g016620, Csa10g016680, Csa10g017230, Csa10g017360, Csa10g017370, Csa10g017810, Csa10g018790, Csa10g019510, Csa10g020950, Csa10g021860, Csa10g021870, Csa10g024660, Csa10g026710, Csa10g026720, Csa10g027310, Csa10g028200, Csa10g028440, Csa10g030040, Csa10g030050, Csa10g030480, Csa10g032590, Csa10g033050, Csa10g033060, Csa10g036000,
Csa10g038580, Csa10g038620, Csa10g039900, Csa10g040370, Csa10g042720, Csa10g044880, Csa10g046660, Csa10g047400, Csa10g049700, Csa10g050350, Csa10g051660, Csa11g001010, Csa11g001030, Csa11g003780, Csa11g003940, Csa11g005030, Csa11g005060, Csa11g006940, Csa11g006980, Csa11g006990, Csa11g008780, Csa11g008910, Csa11g008930, Csa11g009440, Csa11g010700,
Csa11g010740, Csa11g011220, Csa11g011510, Csa11g011590, Csa11g012200, Csa11g012210, Csa11g012370, Csa11g012660, Csa11g013280, Csa11g013460, Csa11g013470, Csa11g013860, Csa11g015950, Csa11g016640, Csa11g016930, Csa11g017430, Csa11g017880, Csa11g018090, Csa11g018390, Csa11g018750, Csa11g019200, Csa11g019380, Csa11g020350, Csa11g020510, Csa11g021260,
Csa11g024250, Csa11g025950, Csa11g027820, Csa11g030610, Csa11g030680, Csa11g030690, Csa11g032780, Csa11g033410, Csa11g033420, Csa11g034310, Csa11g034850, Csa11g041240, Csa11g041250, Csa11g041260, Csa11g042940, Csa11g043050, Csa11g050790, Csa11g051180, Csa11g051190, Csa11g053260, Csa11g058810, Csa11g059350, Csa11g064010, Csa11g064160, Csa11g064880,
Csa11g065340, Csa11g067980, Csa11g070320, Csa11g071030, Csa11g071860, Csa11g074710, Csa11g076990, Csa11g078480, Csa11g078700, Csa11g080010, Csa11g082610, Csa11g082620, Csa11g084630, Csa11g085280, Csa11g088380, Csa11g088450, Csa11g088990, Csa11g089450, Csa11g090740, Csa11g091160, Csa11g091220, Csa11g091900, Csa11g091910, Csa11g092090, Csa11g092230,
Csa11g092670, Csa11g093570, Csa11g093580, Csa11g093850, Csa11g094810, Csa11g097200, Csa11g098830, Csa11g099490, Csa11g099920, Csa11g100380, Csa11g100420, Csa11g101250, Csa11g101390, Csa11g101400, Csa11g101500, Csa11g101770, Csa11g102310, Csa11g102390, Csa11g102560, Csa11g102700, Csa11g102800, Csa11g103320, Csa11g103410, Csa11g103700, Csa11g104030,
Csa11g104050, Csa11g104630, Csa12g002280, Csa12g003120, Csa12g003760, Csa12g004640, Csa12g007480, Csa12g008690, Csa12g009580, Csa12g009610, Csa12g011470, Csa12g012990, Csa12g013510, Csa12g015950, Csa12g016120, Csa12g017060, Csa12g017120, Csa12g017230, Csa12g017240, Csa12g017980, Csa12g018030, Csa12g022320, Csa12g022400, Csa12g022640, Csa12g025000,
Csa12g025700, Csa12g025830, Csa12g025940, Csa12g026090, Csa12g027860, Csa12g028060, Csa12g029400, Csa12g030140, Csa12g033930, Csa12g036770, Csa12g036780, Csa12g042460, Csa12g043040, Csa12g043050, Csa12g045500, Csa12g046780, Csa12g046790, Csa12g047080, Csa12g049690, Csa12g053650, Csa12g053660, Csa12g053770, Csa12g053780, Csa12g054280, Csa12g057630,
Csa12g060080, Csa12g061720, Csa12g069690, Csa12g069750, Csa12g069770, Csa12g074490, Csa12g074770, Csa12g079360, Csa12g079760, Csa12g079870, Csa12g081550, Csa13g001810, Csa13g002670, Csa13g002690, Csa13g002700, Csa13g002710, Csa13g002720, Csa13g002730, Csa13g002740, Csa13g002750, Csa13g003090, Csa13g003700, Csa13g006190, Csa13g006420, Csa13g007680,
Csa13g007690, Csa13g007890, Csa13g008110, Csa13g009240, Csa13g010110, Csa13g010150, Csa13g010230, Csa13g010640, Csa13g010650, Csa13g011270, Csa13g011810, Csa13g012150, Csa13g013420, Csa13g013460, Csa13g013470, Csa13g013970, Csa13g013980, Csa13g016220, Csa13g016230, Csa13g016560, Csa13g017260, Csa13g018570, Csa13g019030, Csa13g020330, Csa13g021060,
Csa13g021380, Csa13g021930, Csa13g022740, Csa13g022900, Csa13g022910, Csa13g023110, Csa13g024990, Csa13g025150, Csa13g025740, Csa13g025750, Csa13g025790, Csa13g025800, Csa13g026270, Csa13g028260, Csa13g028690, Csa13g030380, Csa13g034200, Csa13g036140, Csa13g037860, Csa13g039130, Csa13g047060, Csa13g047490, Csa13g047810, Csa13g052820, Csa13g053040,
Csa13g053910, Csa13g053940, Csa13g054030, Csa13g054270, Csa13g055900, Csa13g055940, Csa13g056520, Csa13g056540, Csa13g056810, Csa13g056820, Csa13g057400, Csa13g057410, Csa14g001230, Csa14g001950, Csa14g002780, Csa14g002900, Csa14g003070, Csa14g004520, Csa14g005840, Csa14g006100, Csa14g006160, Csa14g007530, Csa14g007550, Csa14g007610, Csa14g007620,
Csa14g007990, Csa14g009230, Csa14g011810, Csa14g014000, Csa14g014930, Csa14g015680, Csa14g016810, Csa14g017360, Csa14g017950, Csa14g017970, Csa14g018790, Csa14g018910, Csa14g020130, Csa14g020180, Csa14g020300, Csa14g020400, Csa14g020550, Csa14g020730, Csa14g020820, Csa14g020830, Csa14g022010, Csa14g022220, Csa14g023730, Csa14g025320, Csa14g025330,
Csa14g025450, Csa14g025690, Csa14g027440, Csa14g030340, Csa14g030850, Csa14g030860, Csa14g031010, Csa14g031710, Csa14g031960, Csa14g032390, Csa14g032470, Csa14g032720, Csa14g034520, Csa14g034530, Csa14g034740, Csa14g035150, Csa14g035770, Csa14g036480, Csa14g036780, Csa14g036790, Csa14g036880, Csa14g041760, Csa14g041840, Csa14g041850, Csa14g042440,
Csa14g042500, Csa14g042540, Csa14g042840, Csa14g042850, Csa14g043390, Csa14g044250, Csa14g049260, Csa14g049460, Csa14g054810, Csa14g055280, Csa14g055750, Csa14g055800, Csa14g055860, Csa14g060230, Csa14g064390, Csa14g064780, Csa14g067760, Csa14g069150, Csa15g001500, Csa15g001740, Csa15g001750, Csa15g002200, Csa15g002250, Csa15g002430, Csa15g002820,
Csa15g003720, Csa15g005600, Csa15g005760, Csa15g006010, Csa15g006020, Csa15g006220, Csa15g008140, Csa15g008630, Csa15g008750, Csa15g008760, Csa15g009050, Csa15g009510, Csa15g010100, Csa15g010720, Csa15g010760, Csa15g010970, Csa15g010980, Csa15g011000, Csa15g011060, Csa15g011080, Csa15g011290, Csa15g011300, Csa15g012870, Csa15g013970, Csa15g014190,
Csa15g014200, Csa15g015190, Csa15g015200, Csa15g015720, Csa15g016620, Csa15g018400, Csa15g018980, Csa15g019550, Csa15g019740, Csa15g020340, Csa15g021690, Csa15g023890, Csa15g023990, Csa15g026350, Csa15g026850, Csa15g026980, Csa15g031660, Csa15g032030, Csa15g038110, Csa15g050060, Csa15g050290, Csa15g050300, Csa15g052640, Csa15g055360, Csa15g055690,
Csa15g056900, Csa15g058680, Csa15g060810, Csa15g071710, Csa15g071930, Csa15g075560, Csa15g075610, Csa15g076840, Csa15g078160, Csa15g079870, Csa16g001820, Csa16g001830, Csa16g002470, Csa16g003410, Csa16g003550, Csa16g003570, Csa16g003710, Csa16g003990, Csa16g004020, Csa16g004410, Csa16g005600, Csa16g006290, Csa16g007270, Csa16g007280, Csa16g007720,
Csa16g012160, Csa16g012470, Csa16g012820, Csa16g015220, Csa16g016560, Csa16g018930, Csa16g020350, Csa16g020390, Csa16g022880, Csa16g026930, Csa16g030410, Csa16g030440, Csa16g030720, Csa16g030730, Csa16g031540, Csa16g032030, Csa16g034240, Csa16g035420, Csa16g035980, Csa16g036160, Csa16g036300, Csa16g037770, Csa16g037820, Csa16g037960, Csa16g037970,
Csa16g038790, Csa16g039220, Csa16g039230, Csa16g039580, Csa16g041360, Csa16g041370, Csa16g043070, Csa16g043080, Csa16g043490, Csa16g043500, Csa16g043840, Csa16g044150, Csa16g044160, Csa16g045150, Csa16g046100, Csa16g046830, Csa16g046910, Csa16g047350, Csa16g047690, Csa16g048190, Csa16g048610, Csa16g048900, Csa16g049320, Csa16g049650, Csa16g049820,
Csa16g050090, Csa16g050120, Csa16g050750, Csa16g051000, Csa16g052010, Csa16g052680, Csa16g053280, Csa16g055130, Csa16g056010, Csa16g057070, Csa17g001480, Csa17g001680, Csa17g002420, Csa17g002430, Csa17g003690, Csa17g003760, Csa17g003920, Csa17g003950, Csa17g005230, Csa17g007270, Csa17g008110, Csa17g008120, Csa17g008170, Csa17g008180, Csa17g009100,
Csa17g009580, Csa17g010240, Csa17g011260, Csa17g011540, Csa17g012190, Csa17g013360, Csa17g014730, Csa17g016790, Csa17g019050, Csa17g019210, Csa17g019220, Csa17g019230, Csa17g019780, Csa17g020600, Csa17g020840, Csa17g021140, Csa17g021260, Csa17g021430, Csa17g021590, Csa17g022220, Csa17g022300, Csa17g022310, Csa17g022320, Csa17g025300, Csa17g025310,
Csa17g025580, Csa17g025760, Csa17g025920, Csa17g025930, Csa17g026360, Csa17g026860, Csa17g028470, Csa17g028530, Csa17g028540, Csa17g029390, Csa17g030610, Csa17g030670, Csa17g031010, Csa17g034140, Csa17g034610, Csa17g034850, Csa17g035580, Csa17g035590, Csa17g040790, Csa17g042140, Csa17g042180, Csa17g043100, Csa17g043600, Csa17g048850, Csa17g050090,
Csa17g050130, Csa17g050140, Csa17g051740, Csa17g053050, Csa17g053060, Csa17g054270, Csa17g055770, Csa17g055780, Csa17g067000, Csa17g069140, Csa17g069250, Csa17g069390, Csa17g071080, Csa17g071620, Csa17g072940, Csa17g078690, Csa17g078700, Csa17g080350, Csa17g080580, Csa17g080590, Csa17g083360, Csa17g084460, Csa17g088230, Csa17g090260, Csa17g094050,
Csa17g094090, Csa17g094490, Csa17g095820, Csa17g095830, Csa17g097110, Csa18g002120, Csa18g002130, Csa18g003380, Csa18g005210, Csa18g005510, Csa18g010580, Csa18g010780, Csa18g012850, Csa18g014300, Csa18g016050, Csa18g017470, Csa18g018550, Csa18g018810, Csa18g020130, Csa18g020350, Csa18g020820, Csa18g021930, Csa18g021940, Csa18g022860, Csa18g023500,
Csa18g024480, Csa18g027120, Csa18g028820, Csa18g030160, Csa18g030420, Csa18g030640, Csa18g031390, Csa18g031400, Csa18g031560, Csa18g031570, Csa18g031630, Csa18g033230, Csa18g034090, Csa18g034310, Csa18g034340, Csa18g034410, Csa18g034490, Csa18g034730, Csa18g036090, Csa18g036970, Csa18g037010, Csa18g038290, Csa18g038820, Csa18g038920, Csa18g039090,
Csa18g039380, Csa18g039440, Csa18g039680, Csa18g039690, Csa18g039910, Csa18g040240, Csa18g040300, Csa18g040630, Csa18g040650, Csa18g042000, Csa18g042400, Csa19g001030, Csa19g001040, Csa19g001320, Csa19g001460, Csa19g002560, Csa19g004650, Csa19g005150, Csa19g005600, Csa19g006090, Csa19g006190, Csa19g006450, Csa19g007290, Csa19g008510, Csa19g008540,
Csa19g010750, Csa19g010760, Csa19g010820, Csa19g011020, Csa19g011210, Csa19g011330, Csa19g011540, Csa19g011700, Csa19g011870, Csa19g012190, Csa19g012200, Csa19g012630, Csa19g012830, Csa19g013030, Csa19g013070, Csa19g013110, Csa19g013170, Csa19g013300, Csa19g013310, Csa19g013370, Csa19g013940, Csa19g013950, Csa19g014110, Csa19g014120, Csa19g014340,
Csa19g014350, Csa19g014610, Csa19g015560, Csa19g015570, Csa19g015980, Csa19g016040, Csa19g016640, Csa19g016710, Csa19g016880, Csa19g017020, Csa19g017030, Csa19g017220, Csa19g018770, Csa19g020700, Csa19g021970, Csa19g023890, Csa19g024480, Csa19g024490, Csa19g024600, Csa19g024810, Csa19g024890, Csa19g025290, Csa19g026130, Csa19g026630, Csa19g029020,
Csa19g029030, Csa19g031610, Csa19g033540, Csa19g036330, Csa19g036400, Csa19g036530, Csa19g040560, Csa19g040950, Csa19g043600, Csa19g043650, Csa19g048330, Csa19g048800, Csa19g049260, Csa19g052230, Csa19g054180, Csa19g054190, Csa19g054290, Csa19g057880, Csa20g002070, Csa20g002880, Csa20g003750, Csa20g003790, Csa20g005620, Csa20g006920, Csa20g008330,
Csa20g008380, Csa20g008390, Csa20g011900, Csa20g012560, Csa20g015320, Csa20g015390, Csa20g015980, Csa20g016010, Csa20g016020, Csa20g016730, Csa20g018440, Csa20g019000, Csa20g020980, Csa20g021530, Csa20g023280, Csa20g024340, Csa20g025720, Csa20g025730, Csa20g025880, Csa20g025890, Csa20g026870, Csa20g028630, Csa20g032070, Csa20g032930, Csa20g034710,
Csa20g035860, Csa20g038000, Csa20g038180, Csa20g038540, Csa20g038580, Csa20g041130, Csa20g048800, Csa20g051570, Csa20g051600, Csa20g057100, Csa20g057430, Csa20g058650, Csa20g077540, Csa20g081160, Csa20g082170, Csa20g082180, LSMT-L, PRL1, SDRB, SHW1, SOX, SWI1

Regulon: Csa17g037980 targets
